Membrane Lipid Metabolism in Loktanella soesokkakensis CECT 8367
Subsystem of EMBL GEMs Loktanella soesokkakensis CECT 8367, a genome-scale metabolic model of Loktanella soesokkakensis CECT 8367. It holds 58 reactions and 36 genes.
The model file names no subsystems; reactions are grouped by the subsystem or pathway that their identifiers have in BiGG, VMH, KEGG or MetaCyc, so a group may be only a fragment of its pathway.

1. Acyl-CoA dehydrogenase (butanoyl-CoA), EC 1.3.99.3
   Butanoyl-CoA + FAD ⇌ Crotonoyl-CoA + FADH2  (cytosol)
   Genes: CLV79_RS03590 [WP_085895625_1] or CLV79_RS04865 [WP_085895846_1] or CLV79_RS05000 [WP_085895870_1] or CLV79_RS05005 [WP_085895871_1] or CLV79_RS08635 [WP_085896499_1]

2. 3-hydroxyacyl-CoA dehydratase (3-hydroxybutanoyl-CoA), EC 4.2.1.55
   (S)-3-Hydroxybutanoyl-CoA ⇌ Crotonoyl-CoA + H2O  (cytosol)
   Genes: CLV79_RS15090 [WP_085894872_1] or CLV79_RS01370 [WP_085895158_1] or CLV79_RS04860 [WP_085895845_1] or WP_085895913.1 or CLV79_RS16410 [WP_085897367_1]

3. Acyl-CoA dehydrogenase (hexanoyl-CoA), EC 1.3.99.3
   FAD + Hexanoyl-CoA (n-C6:0CoA) ⇌ FADH2 + Trans-Hex-2-enoyl-CoA  (cytosol)
   Genes: CLV79_RS03590 [WP_085895625_1] or CLV79_RS04865 [WP_085895846_1] or CLV79_RS05000 [WP_085895870_1] or CLV79_RS05005 [WP_085895871_1] or CLV79_RS08635 [WP_085896499_1]

4. 3-hydroxyacyl-CoA dehydratase (3-hydroxyhexanoyl-CoA), EC 4.2.1.74
   (S)-3-Hydroxyhexanoyl-CoA ⇌ H2O + Trans-Hex-2-enoyl-CoA  (cytosol)
   Genes: CLV79_RS15090 [WP_085894872_1] or CLV79_RS01370 [WP_085895158_1] or CLV79_RS04860 [WP_085895845_1] or CLV79_RS16410 [WP_085897367_1]

5. Acyl-CoA dehydrogenase (octanoyl-CoA), EC 1.3.99.3
   FAD + Octanoyl-CoA (n-C8:0CoA) ⇌ FADH2 + Trans-Oct-2-enoyl-CoA  (cytosol)
   Genes: CLV79_RS03590 [WP_085895625_1] or CLV79_RS04865 [WP_085895846_1] or CLV79_RS05000 [WP_085895870_1] or CLV79_RS05005 [WP_085895871_1] or CLV79_RS08635 [WP_085896499_1]

6. 3-hydroxyacyl-CoA dehydratase (3-hydroxyoctanoyl-CoA), EC 4.2.1.74
   (S)-3-Hydroxyoctanoyl-CoA ⇌ H2O + Trans-Oct-2-enoyl-CoA  (cytosol)
   Genes: CLV79_RS15090 [WP_085894872_1] or CLV79_RS01370 [WP_085895158_1] or CLV79_RS04860 [WP_085895845_1] or CLV79_RS16410 [WP_085897367_1]

7. Acyl-CoA dehydrogenase (dodecanoyl-CoA), EC 1.3.99.3
   Dodecanoyl-CoA (n-C12:0CoA) + FAD → Trans-Dodec-2-enoyl-CoA + FADH2  (cytosol)
   Genes: CLV79_RS03590 [WP_085895625_1] or CLV79_RS04865 [WP_085895846_1] or CLV79_RS05000 [WP_085895870_1] or CLV79_RS05005 [WP_085895871_1] or CLV79_RS08635 [WP_085896499_1]

8. 3-hydroxyacyl-CoA dehydratase (3-hydroxydodecanoyl-CoA), EC 4.2.1.74
   (S)-3-Hydroxydodecanoyl-CoA ⇌ Trans-Dodec-2-enoyl-CoA + H2O  (cytosol)
   Genes: CLV79_RS15090 [WP_085894872_1] or CLV79_RS01370 [WP_085895158_1] or CLV79_RS04860 [WP_085895845_1] or CLV79_RS16410 [WP_085897367_1]

9. Acyl-CoA dehydrogenase (tetradecanoyl-CoA), EC 1.3.99.3
   FAD + Tetradecanoyl-CoA (n-C14:0CoA) ⇌ FADH2 + Trans-Tetradec-2-enoyl-CoA  (cytosol)
   Genes: CLV79_RS03590 [WP_085895625_1] or CLV79_RS04865 [WP_085895846_1] or CLV79_RS05000 [WP_085895870_1] or CLV79_RS05005 [WP_085895871_1] or CLV79_RS08635 [WP_085896499_1]

10. 3-cis-2-trans-enoyl-CoA isomerase, EC 5.3.3.8
   Tetradecenoyl-CoA (n-C14:1CoA) ⇌ Trans-Tetradec-2-enoyl-CoA  (cytosol)
   Genes: CLV79_RS04860 [WP_085895845_1] or CLV79_RS16410 [WP_085897367_1]

11. 3-hydroxyacyl-CoA dehydratase (3-hydroxytetradecanoyl-CoA), EC 4.2.1.74
   (S)-3-Hydroxytetradecanoyl-CoA ⇌ H2O + Trans-Tetradec-2-enoyl-CoA  (cytosol)
   Genes: CLV79_RS15090 [WP_085894872_1] or CLV79_RS01370 [WP_085895158_1] or CLV79_RS04860 [WP_085895845_1] or CLV79_RS16410 [WP_085897367_1]

12. Acyl-CoA dehydrogenase (octadecanoyl-CoA)
   FAD + Stearoyl-CoA (n-C18:0CoA) ⇌ FADH2 + Trans-Octadec-2-enoyl-CoA  (cytosol)
   Genes: CLV79_RS03590 [WP_085895625_1] or CLV79_RS04865 [WP_085895846_1] or CLV79_RS05000 [WP_085895870_1] or CLV79_RS05005 [WP_085895871_1] or CLV79_RS08635 [WP_085896499_1]

13. 3-cis-2-trans-enoyl-CoA isomerase, EC 5.3.3.8
   Octadecenoyl-CoA (n-C18:1CoA) ⇌ Trans-Octadec-2-enoyl-CoA  (cytosol)
   Genes: CLV79_RS04860 [WP_085895845_1] or CLV79_RS16410 [WP_085897367_1]

14. 3-hydroxyacyl-CoA dehydratase (3-hydroxyoctadecanoyl-CoA), EC 4.2.1.134
   (S)-3-Hydroxyoctadecanoyl-CoA ⇌ H2O + Trans-Octadec-2-enoyl-CoA  (cytosol)
   Genes: CLV79_RS15090 [WP_085894872_1] or CLV79_RS04860 [WP_085895845_1] or CLV79_RS16410 [WP_085897367_1]

15. 3-cis-2-trans-enoyl-CoA isomerase, EC 5.3.3.8
   Hexadecenoyl-CoA (n-C16:1CoA) ⇌ Trans-Hexadec-2-enoyl-CoA  (cytosol)
   Genes: CLV79_RS04860 [WP_085895845_1] or CLV79_RS16410 [WP_085897367_1]

16. Acyl-CoA dehydrogenase (hexadecanoyl-CoA), EC 1.3.99.3
   FAD + Palmitoyl-CoA (n-C16:0CoA) ⇌ FADH2 + Trans-Hexadec-2-enoyl-CoA  (cytosol)
   Genes: CLV79_RS03590 [WP_085895625_1] or CLV79_RS04865 [WP_085895846_1] or CLV79_RS05000 [WP_085895870_1] or CLV79_RS05005 [WP_085895871_1] or CLV79_RS08635 [WP_085896499_1]

17. 3-hydroxyacyl-CoA dehydratase (3-hydroxyhexadecanoyl-CoA), EC 4.2.1.74
   (S)-3-Hydroxyhexadecanoyl-CoA ⇌ H2O + Trans-Hexadec-2-enoyl-CoA  (cytosol)
   Genes: CLV79_RS15090 [WP_085894872_1] or CLV79_RS01370 [WP_085895158_1] or CLV79_RS04860 [WP_085895845_1] or CLV79_RS16410 [WP_085897367_1]

18. Acetyl-CoA C-acetyltransferase, EC 2.3.1.9
   2 Acetyl-CoA ⇌ Acetoacetyl-CoA + CoA  (cytosol)
   Genes: CLV79_RS03575 [WP_085895622_1] or CLV79_RS04995 [WP_085895869_1] or CLV79_RS07235 [WP_085896237_1] or CLV79_RS14810 [WP_085897559_1] or pcaF [WP_085897894_1]

19. 3-hydroxyacyl-CoA dehydrogenase (acetoacetyl-CoA), EC 1.1.1.35
   Acetoacetyl-CoA + H+ + NADH ⇌ (S)-3-Hydroxybutanoyl-CoA + NAD+  (cytosol)
   Genes: CLV79_RS15090 [WP_085894872_1] or CLV79_RS07465 [WP_085896193_1] or CLV79_RS17990 [WP_085896886_1]

20. 3-hydroxyacyl-CoA dehydrogenase (acetoacetyl-CoA), EC 1.1.1.35
   (S)-3-Hydroxybutanoyl-CoA + NAD+ → Acetoacetyl-CoA + H+ + NADH  (cytosol)
   Genes: CLV79_RS15090 [WP_085894872_1] or WP_085895913.1

21. Acetyl-CoA C-acyltransferase (butanoyl-CoA) (r), EC 2.3.1.9
   Acetyl-CoA + Butanoyl-CoA ⇌ 3-Oxohexanoyl-CoA + CoA  (cytosol)
   Genes: CLV79_RS03575 [WP_085895622_1]

22. 3-hydroxyacyl-CoA dehydrogenase (3-oxohexanoyl-CoA), EC 1.1.1.35
   3-Oxohexanoyl-CoA + H+ + NADH ⇌ (S)-3-Hydroxyhexanoyl-CoA + NAD+  (cytosol)
   Genes: CLV79_RS15090 [WP_085894872_1] or CLV79_RS07465 [WP_085896193_1] or CLV79_RS17990 [WP_085896886_1]

23. 3-hydroxyacyl-CoA dehydrogenase (3-oxohexanoyl-CoA), EC 1.1.1.35
   (S)-3-Hydroxyhexanoyl-CoA + NAD+ → 3-Oxohexanoyl-CoA + H+ + NADH  (cytosol)
   Genes: CLV79_RS15090 [WP_085894872_1]

24. Acetyl-CoA C-acyltransferase (hexanoyl-CoA) (r), EC 2.3.1.9
   Acetyl-CoA + Hexanoyl-CoA (n-C6:0CoA) ⇌ 3-Oxooctanoyl-CoA + CoA  (cytosol)
   Genes: CLV79_RS03575 [WP_085895622_1]

25. 3-hydroxyacyl-CoA dehydrogenase (3-oxooctanoyl-CoA), EC 1.1.1.35
   3-Oxooctanoyl-CoA + H+ + NADH ⇌ (S)-3-Hydroxyoctanoyl-CoA + NAD+  (cytosol)
   Genes: CLV79_RS15090 [WP_085894872_1] or CLV79_RS07465 [WP_085896193_1] or CLV79_RS17990 [WP_085896886_1]

26. 3-hydroxyacyl-CoA dehydrogenase (3-oxooctanoyl-CoA), EC 1.1.1.35
   (S)-3-Hydroxyoctanoyl-CoA + NAD+ → 3-Oxooctanoyl-CoA + H+ + NADH  (cytosol)
   Genes: CLV79_RS15090 [WP_085894872_1]

27. Acetyl-CoA C-acyltransferase (octanoyl-CoA) (r), EC 2.3.1.9
   Acetyl-CoA + Octanoyl-CoA (n-C8:0CoA) ⇌ 3-Oxodecanoyl-CoA + CoA  (cytosol)
   Genes: CLV79_RS03575 [WP_085895622_1]

28. 3-hydroxyacyl-CoA dehydrogenase (3-oxodecanoyl-CoA), EC 1.1.1.35
   3-Oxodecanoyl-CoA + H+ + NADH ⇌ (S)-3-Hydroxydecanoyl-CoA + NAD+  (cytosol)
   Genes: CLV79_RS15090 [WP_085894872_1] or CLV79_RS07465 [WP_085896193_1] or CLV79_RS17990 [WP_085896886_1]

29. 3-hydroxyacyl-CoA dehydratase (3-hydroxydecanoyl-CoA), EC 4.2.1.74
   (S)-3-Hydroxydecanoyl-CoA ⇌ Trans-Dec-2-enoyl-CoA + H2O  (cytosol)
   Genes: CLV79_RS15090 [WP_085894872_1] or CLV79_RS01370 [WP_085895158_1] or CLV79_RS04860 [WP_085895845_1] or CLV79_RS16410 [WP_085897367_1]

30. Acyl-CoA dehydrogenase (decanoyl-CoA), EC 1.3.99.3
   Decanoyl-CoA (n-C10:0CoA) + FAD ⇌ Trans-Dec-2-enoyl-CoA + FADH2  (cytosol)
   Genes: CLV79_RS03590 [WP_085895625_1] or CLV79_RS04865 [WP_085895846_1] or CLV79_RS05000 [WP_085895870_1] or CLV79_RS05005 [WP_085895871_1] or CLV79_RS08635 [WP_085896499_1]

31. 3-hydroxyacyl-CoA dehydrogenase (3-oxodecanoyl-CoA), EC 1.1.1.35
   (S)-3-Hydroxydecanoyl-CoA + NAD+ → 3-Oxodecanoyl-CoA + H+ + NADH  (cytosol)
   Genes: CLV79_RS15090 [WP_085894872_1]

32. Acetyl-CoA C-acyltransferase (decanoyl-CoA) (r), EC 2.3.1.9
   3-Oxododecanoyl-CoA + CoA → Acetyl-CoA + Decanoyl-CoA (n-C10:0CoA)  (cytosol)
   Genes: CLV79_RS03575 [WP_085895622_1]

33. Acetyl-CoA C-acyltransferase (dodecanoyl-CoA) (r), EC 2.3.1.9
   Acetyl-CoA + Dodecanoyl-CoA (n-C12:0CoA) ⇌ 3-Oxotetradecanoyl-CoA + CoA  (cytosol)
   Genes: CLV79_RS03575 [WP_085895622_1]

34. 3-hydroxyacyl-CoA dehydrogenase (3-oxotetradecanoyl-CoA), EC 1.1.1.35
   3-Oxotetradecanoyl-CoA + H+ + NADH ⇌ (S)-3-Hydroxytetradecanoyl-CoA + NAD+  (cytosol)
   Genes: CLV79_RS15090 [WP_085894872_1] or CLV79_RS07465 [WP_085896193_1] or CLV79_RS17990 [WP_085896886_1]

35. 3-hydroxyacyl-CoA dehydrogenase (3-oxotetradecanoyl-CoA), EC 1.1.1.35
   (S)-3-Hydroxytetradecanoyl-CoA + NAD+ → 3-Oxotetradecanoyl-CoA + H+ + NADH  (cytosol)
   Genes: CLV79_RS15090 [WP_085894872_1]

36. Acetyl-CoA C-acyltransferase (tetradecanoyl-CoA) (r), EC 2.3.1.9
   Acetyl-CoA + Tetradecanoyl-CoA (n-C14:0CoA) ⇌ 3-Oxohexadecanoyl-CoA + CoA  (cytosol)
   Genes: CLV79_RS03575 [WP_085895622_1]

37. 3-hydroxyacyl-CoA dehydrogenase (3-oxohexadecanoyl-CoA), EC 1.1.1.35
   3-Oxohexadecanoyl-CoA + H+ + NADH ⇌ (S)-3-Hydroxyhexadecanoyl-CoA + NAD+  (cytosol)
   Genes: CLV79_RS15090 [WP_085894872_1] or CLV79_RS07465 [WP_085896193_1] or CLV79_RS17990 [WP_085896886_1]

38. 3-hydroxyacyl-CoA dehydrogenase (3-oxohexadecanoyl-CoA), EC 1.1.1.35
   (S)-3-Hydroxyhexadecanoyl-CoA + NAD+ → 3-Oxohexadecanoyl-CoA + H+ + NADH  (cytosol)
   Genes: CLV79_RS15090 [WP_085894872_1]

39. Acetyl-CoA acyltransferase (hexadecanoyl-CoA), (r)
   3-Oxooctadecanoyl-CoA + CoA ⇌ Acetyl-CoA + Palmitoyl-CoA (n-C16:0CoA)  (cytosol)
   Genes: CLV79_RS03575 [WP_085895622_1]

40. Acetyl-CoA carboxylase, EC 6.4.1.2
   Acetyl-CoA + ATP + Bicarbonate → ADP + H+ + Malonyl-CoA + Phosphate  (cytosol)
   Genes: accC [WP_085894859_1] and accB [WP_085894860_1] and accD [WP_085895373_1] and CLV79_RS07320 [WP_085896220_1]

41. Malonyl-CoA-ACP transacylase, EC 2.3.1.86
   Acyl carrier protein + Malonyl-CoA ⇌ CoA + Malonyl-[acyl-carrier protein]  (cytosol)
   Genes: fabD [WP_085897356_1]

42. Fatty acid biosynthesis (n-C12:0)
   Acetoacetyl-ACP + 14 H+ + 4 Malonyl-[acyl-carrier protein] + 10 NADPH → 4 Acyl carrier protein + 4 CO2 + Dodecanoyl-ACP (n-C12:0ACP) + 5 H2O + 10 NADP+  (cytosol)
   Genes: (CLV79_RS03225 [WP_085895559_1] and fabB [WP_085895560_1] and fabA [WP_085895561_1] and fabG [WP_085897355_1]) or (CLV79_RS03225 [WP_085895559_1] and fabB [WP_085895560_1] and fabZ [WP_085896653_1] and fabG [WP_085897355_1]) or (CLV79_RS03225 [WP_085895559_1] and fabA [WP_085895561_1] and fabF [WP_085897353_1] and fabG [WP_085897355_1]) or (CLV79_RS03225 [WP_085895559_1] and fabZ [WP_085896653_1] and fabF [WP_085897353_1] and fabG [WP_085897355_1])

43. Acetyl-CoA ACP transacylase, EC 2.3.1.86
   Acyl carrier protein + Acetyl-CoA ⇌ Acetyl-ACP + CoA  (cytosol)
   Genes: fabB [WP_085895560_1] or CLV79_RS14135 [WP_085897281_1] or fabF [WP_085897353_1] or (CLV79_RS14495 [WP_017929475_1] and WP_085894892.1) or (CLV79_RS14495 [WP_017929475_1] and CLV79_RS14135 [WP_085897281_1])

44. Beta-ketoacyl-ACP synthase, EC 2.3.1.86
   Acetyl-ACP + H+ + Malonyl-[acyl-carrier protein] → Acyl carrier protein + Acetoacetyl-ACP + CO2  (cytosol)
   Genes: fabB [WP_085895560_1] or CLV79_RS14135 [WP_085897281_1] or fabF [WP_085897353_1] or CLV79_RS13500 [WP_085897451_1] or (CLV79_RS14135 [WP_085897281_1] and CLV79_RS13500 [WP_085897451_1])

45. Fatty acid biosynthesis (n-C14:0)
   Acetoacetyl-ACP + 17 H+ + 5 Malonyl-[acyl-carrier protein] + 12 NADPH → 5 Acyl carrier protein + 5 CO2 + 6 H2O + Myristoyl-ACP (n-C14:0ACP) + 12 NADP+  (cytosol)
   Genes: (CLV79_RS03225 [WP_085895559_1] and fabB [WP_085895560_1] and fabA [WP_085895561_1] and fabG [WP_085897355_1]) or (CLV79_RS03225 [WP_085895559_1] and fabB [WP_085895560_1] and fabZ [WP_085896653_1] and fabG [WP_085897355_1]) or (CLV79_RS03225 [WP_085895559_1] and fabA [WP_085895561_1] and fabF [WP_085897353_1] and fabG [WP_085897355_1]) or (CLV79_RS03225 [WP_085895559_1] and fabZ [WP_085896653_1] and fabF [WP_085897353_1] and fabG [WP_085897355_1])

46. Fatty acid biosynthesis (n-C14:1)
   Acetoacetyl-ACP + 16 H+ + 5 Malonyl-[acyl-carrier protein] + 11 NADPH → 5 Acyl carrier protein + 5 CO2 + 6 H2O + 11 NADP+ + Cis-tetradec-7-enoyl-[acyl-carrier protein] (n-C14:1)  (cytosol)
   Genes: CLV79_RS03225 [WP_085895559_1] and fabB [WP_085895560_1] and fabA [WP_085895561_1] and fabZ [WP_085896653_1] and fabG [WP_085897355_1]

47. Fatty acid biosynthesis (n-C16:0)
   Acetoacetyl-ACP + 20 H+ + 6 Malonyl-[acyl-carrier protein] + 14 NADPH → 6 Acyl carrier protein + 6 CO2 + 7 H2O + 14 NADP+ + Palmitoyl-ACP (n-C16:0ACP)  (cytosol)
   Genes: (CLV79_RS03225 [WP_085895559_1] and fabB [WP_085895560_1] and fabA [WP_085895561_1] and fabG [WP_085897355_1]) or (CLV79_RS03225 [WP_085895559_1] and fabB [WP_085895560_1] and fabZ [WP_085896653_1] and fabG [WP_085897355_1]) or (CLV79_RS03225 [WP_085895559_1] and fabA [WP_085895561_1] and fabF [WP_085897353_1] and fabG [WP_085897355_1]) or (CLV79_RS03225 [WP_085895559_1] and fabZ [WP_085896653_1] and fabF [WP_085897353_1] and fabG [WP_085897355_1])

48. Fatty acid biosynthesis (n-C16:1)
   Acetoacetyl-ACP + 19 H+ + 6 Malonyl-[acyl-carrier protein] + 13 NADPH → 6 Acyl carrier protein + 6 CO2 + 7 H2O + Cis-hexadec-9-enoyl-[acyl-carrier protein] (n-C16:1) + 13 NADP+  (cytosol)
   Genes: CLV79_RS03225 [WP_085895559_1] and fabB [WP_085895560_1] and fabA [WP_085895561_1] and fabZ [WP_085896653_1] and fabG [WP_085897355_1]

49. Fatty acid biosynthesis (n-C18:1)
   Acetoacetyl-ACP + 22 H+ + 7 Malonyl-[acyl-carrier protein] + 15 NADPH → 7 Acyl carrier protein + 7 CO2 + 8 H2O + 15 NADP+ + Cis-octadec-11-enoyl-[acyl-carrier protein] (n-C18:1)  (cytosol)
   Genes: CLV79_RS03225 [WP_085895559_1] and fabB [WP_085895560_1] and fabA [WP_085895561_1] and fabZ [WP_085896653_1] and fabF [WP_085897353_1] and fabG [WP_085897355_1]

50. 3-hydroxy-myristoyl-ACP synthesis
   Dodecanoyl-ACP (n-C12:0ACP) + 2 H+ + Malonyl-[acyl-carrier protein] + NADPH → (R)-3-Hydroxytetradecanoyl-[acyl-carrier protein] + Acyl carrier protein + CO2 + NADP+  (cytosol)
   Genes: (fabB [WP_085895560_1] and fabG [WP_085897355_1]) or (fabF [WP_085897353_1] and fabG [WP_085897355_1]) or (CLV79_RS15340 [WP_085894826_1] and CLV79_RS14135 [WP_085897281_1] and CLV79_RS13500 [WP_085897451_1]) or (phbB [WP_085896235_1] and CLV79_RS14135 [WP_085897281_1] and CLV79_RS13500 [WP_085897451_1]) or (CLV79_RS11545 [WP_085896729_1] and CLV79_RS14135 [WP_085897281_1] and CLV79_RS13500 [WP_085897451_1])

51. Beta-ketoacyl-ACP synthase (2), EC 2.3.1.180
   Acetyl-CoA + H+ + Malonyl-[acyl-carrier protein] → Acetoacetyl-ACP + CO2 + CoA  (cytosol)
   Genes: WP_085894892.1 or CLV79_RS14135 [WP_085897281_1] or fabF [WP_085897353_1] or (CLV79_RS14135 [WP_085897281_1] and CLV79_RS13500 [WP_085897451_1])

52. Malonyl-ACP decarboxylase, EC 4.1.1.87
   H+ + Malonyl-[acyl-carrier protein] → Acetyl-ACP + CO2  (cytosol)
   Genes: fabB [WP_085895560_1] or CLV79_RS14135 [WP_085897281_1] or fabF [WP_085897353_1] or CLV79_RS13500 [WP_085897451_1]

53. CDP-Diacylglycerol pyrophostatase (Ecoli)
   H2O + 0.02 CDPdiacylglycerol (E coli) → CMP + 2 H+ + 0.02 Phosphatidate (E.coli)  (cytosol)

54. CDP-Diacylglycerol synthetase (Ecoli)
   CTP + H+ + 0.02 Phosphatidate (E.coli) ⇌ Diphosphate + 0.02 CDPdiacylglycerol (E coli)  (cytosol)
   Genes: WP_085896718.1

55. 3-hydroxyacyl-CoA dehydrogenase (3-oxododecanoyl-CoA), EC 1.1.1.35
   3-Oxododecanoyl-CoA + H+ + NADH ⇌ (S)-3-Hydroxydodecanoyl-CoA + NAD+  (cytosol)
   Genes: CLV79_RS15090 [WP_085894872_1] or CLV79_RS07465 [WP_085896193_1] or CLV79_RS17990 [WP_085896886_1]

56. 3-hydroxyacyl-CoA dehydrogenase (3-oxododecanoyl-CoA), EC 1.1.1.35
   (S)-3-Hydroxydodecanoyl-CoA + NAD+ → 3-Oxododecanoyl-CoA + H+ + NADH  (cytosol)
   Genes: CLV79_RS15090 [WP_085894872_1]

57. 3-hydroxyacyl-CoA dehydrogenase (3-oxooctadecanoyl-CoA), peroxisomal, EC 1.1.1.35
   3-Oxooctadecanoyl-CoA + H+ + NADH ⇌ (S)-3-Hydroxyoctadecanoyl-CoA + NAD+  (cytosol)
   Genes: CLV79_RS15090 [WP_085894872_1] or CLV79_RS07465 [WP_085896193_1] or CLV79_RS17990 [WP_085896886_1]

58. 3-hydroxyacyl-CoA dehydrogenase (3-oxooctadecanoyl-CoA), EC 1.1.1.35
   (S)-3-Hydroxyoctadecanoyl-CoA + NAD+ → 3-Oxooctadecanoyl-CoA + H+ + NADH  (cytosol)
   Genes: CLV79_RS15090 [WP_085894872_1]